Organism: Setaria viridis
Source: PlantRegMap (part 1 of 3)
Method: promoter scan with the factor's binding motif, no further support

Genes with the motif in their promoter (5114):
Sevir.1G000400, Sevir.1G000600, Sevir.1G000900, Sevir.1G002200, Sevir.1G002300, Sevir.1G002600, Sevir.1G002800, Sevir.1G003400, Sevir.1G004300, Sevir.1G004800, Sevir.1G005000, Sevir.1G005500, Sevir.1G005600, Sevir.1G006300, Sevir.1G006800, Sevir.1G006900, Sevir.1G007200, Sevir.1G008600, Sevir.1G008900, Sevir.1G009200, Sevir.1G009800, Sevir.1G010300, Sevir.1G010400, Sevir.1G011000, Sevir.1G011100,
Sevir.1G012800, Sevir.1G013900, Sevir.1G014400, Sevir.1G016100, Sevir.1G016400, Sevir.1G017100, Sevir.1G017200, Sevir.1G017300, Sevir.1G017400, Sevir.1G018500, Sevir.1G018800, Sevir.1G020900, Sevir.1G022200, Sevir.1G022800, Sevir.1G024000, Sevir.1G024200, Sevir.1G024800, Sevir.1G025000, Sevir.1G025200, Sevir.1G025400, Sevir.1G025600, Sevir.1G025700, Sevir.1G026100, Sevir.1G026600, Sevir.1G027000,
Sevir.1G027800, Sevir.1G027900, Sevir.1G028000, Sevir.1G028100, Sevir.1G028500, Sevir.1G030100, Sevir.1G032500, Sevir.1G032700, Sevir.1G033800, Sevir.1G036100, Sevir.1G037200, Sevir.1G038500, Sevir.1G039400, Sevir.1G039600, Sevir.1G039700, Sevir.1G041100, Sevir.1G041800, Sevir.1G043100, Sevir.1G043700, Sevir.1G043800, Sevir.1G045100, Sevir.1G045800, Sevir.1G046000, Sevir.1G046500, Sevir.1G047100,
Sevir.1G047600, Sevir.1G047800, Sevir.1G048800, Sevir.1G049500, Sevir.1G049700, Sevir.1G050300, Sevir.1G050600, Sevir.1G051900, Sevir.1G052600, Sevir.1G054900, Sevir.1G055800, Sevir.1G055900, Sevir.1G056900, Sevir.1G057000, Sevir.1G058300, Sevir.1G058700, Sevir.1G060100, Sevir.1G060500, Sevir.1G061100, Sevir.1G061900, Sevir.1G062200, Sevir.1G063100, Sevir.1G063500, Sevir.1G064500, Sevir.1G064900,
Sevir.1G066000, Sevir.1G066900, Sevir.1G067000, Sevir.1G067100, Sevir.1G071200, Sevir.1G071500, Sevir.1G072200, Sevir.1G072900, Sevir.1G073100, Sevir.1G073300, Sevir.1G073500, Sevir.1G073700, Sevir.1G073900, Sevir.1G074300, Sevir.1G074800, Sevir.1G076100, Sevir.1G076200, Sevir.1G077800, Sevir.1G077900, Sevir.1G078400, Sevir.1G078900, Sevir.1G079600, Sevir.1G079700, Sevir.1G079800, Sevir.1G080100,
Sevir.1G080300, Sevir.1G080400, Sevir.1G081800, Sevir.1G083000, Sevir.1G083700, Sevir.1G083800, Sevir.1G083900, Sevir.1G084300, Sevir.1G084700, Sevir.1G085100, Sevir.1G085300, Sevir.1G085500, Sevir.1G087100, Sevir.1G087900, Sevir.1G088000, Sevir.1G088100, Sevir.1G089200, Sevir.1G089400, Sevir.1G090900, Sevir.1G091100, Sevir.1G091200, Sevir.1G091900, Sevir.1G092200, Sevir.1G092300, Sevir.1G093200,
Sevir.1G093800, Sevir.1G094300, Sevir.1G095000, Sevir.1G095300, Sevir.1G095600, Sevir.1G096400, Sevir.1G098000, Sevir.1G098900, Sevir.1G100500, Sevir.1G100700, Sevir.1G101000, Sevir.1G101700, Sevir.1G102200, Sevir.1G102800, Sevir.1G103800, Sevir.1G105200, Sevir.1G105500, Sevir.1G106300, Sevir.1G106400, Sevir.1G106600, Sevir.1G106700, Sevir.1G107400, Sevir.1G108100, Sevir.1G108200, Sevir.1G108300,
Sevir.1G109100, Sevir.1G110500, Sevir.1G110900, Sevir.1G112000, Sevir.1G112800, Sevir.1G112900, Sevir.1G113200, Sevir.1G113900, Sevir.1G114500, Sevir.1G116800, Sevir.1G116900, Sevir.1G117300, Sevir.1G117800, Sevir.1G117900, Sevir.1G118000, Sevir.1G118100, Sevir.1G118600, Sevir.1G118700, Sevir.1G119300, Sevir.1G120000, Sevir.1G120100, Sevir.1G120700, Sevir.1G121300, Sevir.1G121500, Sevir.1G123300,
Sevir.1G123700, Sevir.1G123900, Sevir.1G125600, Sevir.1G126000, Sevir.1G126400, Sevir.1G126600, Sevir.1G127300, Sevir.1G127600, Sevir.1G127900, Sevir.1G129100, Sevir.1G130400, Sevir.1G131700, Sevir.1G132500, Sevir.1G133000, Sevir.1G133300, Sevir.1G133800, Sevir.1G134000, Sevir.1G134900, Sevir.1G136000, Sevir.1G137300, Sevir.1G137600, Sevir.1G138600, Sevir.1G139200, Sevir.1G140100, Sevir.1G140800,
Sevir.1G140900, Sevir.1G141200, Sevir.1G142500, Sevir.1G142800, Sevir.1G143800, Sevir.1G144200, Sevir.1G144300, Sevir.1G144700, Sevir.1G146300, Sevir.1G147200, Sevir.1G147700, Sevir.1G149200, Sevir.1G150600, Sevir.1G151900, Sevir.1G152000, Sevir.1G152900, Sevir.1G153600, Sevir.1G154200, Sevir.1G154500, Sevir.1G155100, Sevir.1G155900, Sevir.1G156000, Sevir.1G156100, Sevir.1G157000, Sevir.1G157300,
Sevir.1G157600, Sevir.1G158200, Sevir.1G158900, Sevir.1G159200, Sevir.1G159500, Sevir.1G159600, Sevir.1G159800, Sevir.1G160000, Sevir.1G160100, Sevir.1G160500, Sevir.1G161200, Sevir.1G162300, Sevir.1G162900, Sevir.1G163000, Sevir.1G163500, Sevir.1G165600, Sevir.1G166300, Sevir.1G167200, Sevir.1G168700, Sevir.1G169000, Sevir.1G169200, Sevir.1G170600, Sevir.1G170800, Sevir.1G171900, Sevir.1G172600,
Sevir.1G173300, Sevir.1G173500, Sevir.1G173900, Sevir.1G174700, Sevir.1G175500, Sevir.1G176500, Sevir.1G178100, Sevir.1G178600, Sevir.1G179100, Sevir.1G179500, Sevir.1G180900, Sevir.1G181900, Sevir.1G182400, Sevir.1G182500, Sevir.1G184500, Sevir.1G185100, Sevir.1G185500, Sevir.1G185600, Sevir.1G185700, Sevir.1G185800, Sevir.1G187100, Sevir.1G188400, Sevir.1G188600, Sevir.1G190800, Sevir.1G192000,
Sevir.1G192100, Sevir.1G193400, Sevir.1G193700, Sevir.1G193800, Sevir.1G194900, Sevir.1G195100, Sevir.1G195900, Sevir.1G196100, Sevir.1G196700, Sevir.1G196800, Sevir.1G197100, Sevir.1G197800, Sevir.1G198400, Sevir.1G199100, Sevir.1G200300, Sevir.1G201600, Sevir.1G207600, Sevir.1G208500, Sevir.1G208900, Sevir.1G210800, Sevir.1G211400, Sevir.1G211500, Sevir.1G211700, Sevir.1G211900, Sevir.1G213500,
Sevir.1G215900, Sevir.1G216000, Sevir.1G217200, Sevir.1G218300, Sevir.1G219200, Sevir.1G219800, Sevir.1G219900, Sevir.1G220500, Sevir.1G221100, Sevir.1G222100, Sevir.1G222500, Sevir.1G223500, Sevir.1G224800, Sevir.1G225000, Sevir.1G226300, Sevir.1G227100, Sevir.1G227500, Sevir.1G227600, Sevir.1G227900, Sevir.1G229000, Sevir.1G230100, Sevir.1G230700, Sevir.1G231000, Sevir.1G232400, Sevir.1G232600,
Sevir.1G233000, Sevir.1G233200, Sevir.1G234500, Sevir.1G235100, Sevir.1G235500, Sevir.1G236200, Sevir.1G236900, Sevir.1G237700, Sevir.1G238200, Sevir.1G238600, Sevir.1G240900, Sevir.1G241400, Sevir.1G241900, Sevir.1G242100, Sevir.1G242400, Sevir.1G242800, Sevir.1G245100, Sevir.1G245500, Sevir.1G245700, Sevir.1G246700, Sevir.1G247200, Sevir.1G248000, Sevir.1G248700, Sevir.1G248900, Sevir.1G251700,
Sevir.1G253200, Sevir.1G253600, Sevir.1G255400, Sevir.1G255600, Sevir.1G255700, Sevir.1G256300, Sevir.1G259000, Sevir.1G260000, Sevir.1G261100, Sevir.1G262200, Sevir.1G262900, Sevir.1G263000, Sevir.1G264100, Sevir.1G265600, Sevir.1G266100, Sevir.1G268300, Sevir.1G268800, Sevir.1G269700, Sevir.1G270600, Sevir.1G271600, Sevir.1G273600, Sevir.1G273700, Sevir.1G275400, Sevir.1G275800, Sevir.1G276500,
Sevir.1G277500, Sevir.1G278100, Sevir.1G278700, Sevir.1G279500, Sevir.1G280200, Sevir.1G280400, Sevir.1G282500, Sevir.1G282900, Sevir.1G284100, Sevir.1G284600, Sevir.1G287100, Sevir.1G287700, Sevir.1G289800, Sevir.1G291200, Sevir.1G291300, Sevir.1G292100, Sevir.1G292300, Sevir.1G292700, Sevir.1G294400, Sevir.1G294800, Sevir.1G294900, Sevir.1G296000, Sevir.1G296600, Sevir.1G297100, Sevir.1G297900,
Sevir.1G298000, Sevir.1G298300, Sevir.1G298500, Sevir.1G300100, Sevir.1G301300, Sevir.1G302500, Sevir.1G303300, Sevir.1G304100, Sevir.1G304200, Sevir.1G304400, Sevir.1G306200, Sevir.1G308500, Sevir.1G308600, Sevir.1G308700, Sevir.1G308800, Sevir.1G309800, Sevir.1G313700, Sevir.1G313800, Sevir.1G315500, Sevir.1G317200, Sevir.1G317600, Sevir.1G318900, Sevir.1G319700, Sevir.1G319800, Sevir.1G323400,
Sevir.1G324900, Sevir.1G325700, Sevir.1G326300, Sevir.1G326600, Sevir.1G327100, Sevir.1G327500, Sevir.1G327600, Sevir.1G328000, Sevir.1G328200, Sevir.1G328300, Sevir.1G328600, Sevir.1G328700, Sevir.1G331300, Sevir.1G331800, Sevir.1G336000, Sevir.1G336100, Sevir.1G337900, Sevir.1G338400, Sevir.1G338900, Sevir.1G339200, Sevir.1G339400, Sevir.1G341400, Sevir.1G341500, Sevir.1G343000, Sevir.1G343700,
Sevir.1G344900, Sevir.1G345400, Sevir.1G345800, Sevir.1G346600, Sevir.1G346700, Sevir.1G346800, Sevir.1G348900, Sevir.1G349000, Sevir.1G350200, Sevir.1G350700, Sevir.1G350800, Sevir.1G351100, Sevir.1G352100, Sevir.1G352400, Sevir.1G352500, Sevir.1G352800, Sevir.1G356400, Sevir.1G357000, Sevir.1G357100, Sevir.1G358100, Sevir.1G359400, Sevir.1G360000, Sevir.1G362200, Sevir.1G362400, Sevir.1G363000,
Sevir.1G366100, Sevir.1G366500, Sevir.1G366800, Sevir.1G367600, Sevir.1G369800, Sevir.1G369900, Sevir.1G370100, Sevir.1G373200, Sevir.1G373800, Sevir.1G374300, Sevir.1G374600, Sevir.1G375100, Sevir.1G375500, Sevir.1G375800, Sevir.1G376000, Sevir.1G376700, Sevir.1G378500, Sevir.1G380100, Sevir.1G380200, Sevir.1G381100, Sevir.1G381300, Sevir.1G383100, Sevir.1G384600, Sevir.1G385900, Sevir.1G386000,
Sevir.1G386100, Sevir.1G386900, Sevir.1G387000, Sevir.2G000700, Sevir.2G002200, Sevir.2G002400, Sevir.2G003100, Sevir.2G004200, Sevir.2G004800, Sevir.2G005100, Sevir.2G005700, Sevir.2G005800, Sevir.2G005900, Sevir.2G006500, Sevir.2G007400, Sevir.2G007900, Sevir.2G009400, Sevir.2G009600, Sevir.2G010300, Sevir.2G010700, Sevir.2G011900, Sevir.2G012800, Sevir.2G012900, Sevir.2G013000, Sevir.2G013800,
Sevir.2G013900, Sevir.2G014000, Sevir.2G014900, Sevir.2G015100, Sevir.2G015200, Sevir.2G016300, Sevir.2G017100, Sevir.2G017700, Sevir.2G017800, Sevir.2G018200, Sevir.2G018800, Sevir.2G018900, Sevir.2G019000, Sevir.2G020200, Sevir.2G020400, Sevir.2G020500, Sevir.2G020700, Sevir.2G020800, Sevir.2G021000, Sevir.2G021100, Sevir.2G021200, Sevir.2G022400, Sevir.2G023000, Sevir.2G024300, Sevir.2G025500,
Sevir.2G026000, Sevir.2G026200, Sevir.2G027000, Sevir.2G027100, Sevir.2G027900, Sevir.2G028000, Sevir.2G028200, Sevir.2G028400, Sevir.2G029300, Sevir.2G029500, Sevir.2G029900, Sevir.2G030100, Sevir.2G032700, Sevir.2G032800, Sevir.2G034400, Sevir.2G034800, Sevir.2G035200, Sevir.2G035900, Sevir.2G036000, Sevir.2G038400, Sevir.2G038700, Sevir.2G039400, Sevir.2G039600, Sevir.2G040500, Sevir.2G040600,
Sevir.2G041700, Sevir.2G042000, Sevir.2G042100, Sevir.2G042400, Sevir.2G042500, Sevir.2G042900, Sevir.2G043300, Sevir.2G044200, Sevir.2G044700, Sevir.2G044900, Sevir.2G045000, Sevir.2G045100, Sevir.2G045300, Sevir.2G046400, Sevir.2G047300, Sevir.2G048100, Sevir.2G048200, Sevir.2G048500, Sevir.2G048600, Sevir.2G049000, Sevir.2G049200, Sevir.2G049500, Sevir.2G049900, Sevir.2G051300, Sevir.2G051600,
Sevir.2G051700, Sevir.2G051800, Sevir.2G052000, Sevir.2G052900, Sevir.2G053400, Sevir.2G053600, Sevir.2G053700, Sevir.2G053900, Sevir.2G054300, Sevir.2G054800, Sevir.2G054900, Sevir.2G055900, Sevir.2G056700, Sevir.2G057000, Sevir.2G057500, Sevir.2G057600, Sevir.2G057900, Sevir.2G058100, Sevir.2G058300, Sevir.2G059600, Sevir.2G060400, Sevir.2G060500, Sevir.2G060600, Sevir.2G060900, Sevir.2G061400,
Sevir.2G061600, Sevir.2G061700, Sevir.2G063000, Sevir.2G063200, Sevir.2G064200, Sevir.2G065500, Sevir.2G066000, Sevir.2G066100, Sevir.2G067200, Sevir.2G067900, Sevir.2G068500, Sevir.2G068700, Sevir.2G069000, Sevir.2G069100, Sevir.2G069200, Sevir.2G070000, Sevir.2G070300, Sevir.2G071800, Sevir.2G071900, Sevir.2G072200, Sevir.2G072300, Sevir.2G073200, Sevir.2G073500, Sevir.2G074700, Sevir.2G075400,
Sevir.2G075500, Sevir.2G076300, Sevir.2G076800, Sevir.2G076900, Sevir.2G077000, Sevir.2G077100, Sevir.2G077200, Sevir.2G077300, Sevir.2G077600, Sevir.2G078900, Sevir.2G079200, Sevir.2G080000, Sevir.2G080700, Sevir.2G080800, Sevir.2G081200, Sevir.2G081800, Sevir.2G082600, Sevir.2G082900, Sevir.2G084800, Sevir.2G086200, Sevir.2G086500, Sevir.2G087700, Sevir.2G087900, Sevir.2G088400, Sevir.2G088500,
Sevir.2G088700, Sevir.2G090200, Sevir.2G090700, Sevir.2G092000, Sevir.2G094200, Sevir.2G094700, Sevir.2G094800, Sevir.2G095300, Sevir.2G095700, Sevir.2G095900, Sevir.2G096200, Sevir.2G096300, Sevir.2G096600, Sevir.2G097200, Sevir.2G098000, Sevir.2G098100, Sevir.2G099400, Sevir.2G099600, Sevir.2G101300, Sevir.2G103300, Sevir.2G103400, Sevir.2G103500, Sevir.2G103800, Sevir.2G103900, Sevir.2G104800,
Sevir.2G104900, Sevir.2G105700, Sevir.2G107900, Sevir.2G108700, Sevir.2G109400, Sevir.2G110300, Sevir.2G110500, Sevir.2G110600, Sevir.2G110700, Sevir.2G111000, Sevir.2G111200, Sevir.2G111500, Sevir.2G111700, Sevir.2G112300, Sevir.2G113300, Sevir.2G117400, Sevir.2G117800, Sevir.2G118800, Sevir.2G119800, Sevir.2G121200, Sevir.2G123100, Sevir.2G124200, Sevir.2G124600, Sevir.2G125300, Sevir.2G125400,
Sevir.2G125600, Sevir.2G126300, Sevir.2G126800, Sevir.2G127400, Sevir.2G127800, Sevir.2G128100, Sevir.2G128600, Sevir.2G128800, Sevir.2G129300, Sevir.2G129500, Sevir.2G133100, Sevir.2G133500, Sevir.2G134500, Sevir.2G134900, Sevir.2G135100, Sevir.2G135800, Sevir.2G136000, Sevir.2G136500, Sevir.2G137000, Sevir.2G137300, Sevir.2G137600, Sevir.2G137800, Sevir.2G138600, Sevir.2G138800, Sevir.2G141600,
Sevir.2G143100, Sevir.2G143400, Sevir.2G143700, Sevir.2G143800, Sevir.2G144300, Sevir.2G144500, Sevir.2G144900, Sevir.2G145100, Sevir.2G145700, Sevir.2G145800, Sevir.2G146400, Sevir.2G148000, Sevir.2G148100, Sevir.2G148900, Sevir.2G149400, Sevir.2G149600, Sevir.2G149700, Sevir.2G149800, Sevir.2G150700, Sevir.2G151100, Sevir.2G155500, Sevir.2G156300, Sevir.2G157600, Sevir.2G157800, Sevir.2G158700,
Sevir.2G159300, Sevir.2G161200, Sevir.2G161500, Sevir.2G161600, Sevir.2G161800, Sevir.2G162100, Sevir.2G162200, Sevir.2G162300, Sevir.2G162900, Sevir.2G164500, Sevir.2G164700, Sevir.2G165300, Sevir.2G166100, Sevir.2G168200, Sevir.2G168500, Sevir.2G168700, Sevir.2G168900, Sevir.2G169000, Sevir.2G169500, Sevir.2G170300, Sevir.2G171400, Sevir.2G172000, Sevir.2G172100, Sevir.2G172400, Sevir.2G173900,
Sevir.2G174000, Sevir.2G174900, Sevir.2G175700, Sevir.2G176700, Sevir.2G177000, Sevir.2G177500, Sevir.2G179000, Sevir.2G179100, Sevir.2G180600, Sevir.2G180900, Sevir.2G181000, Sevir.2G181400, Sevir.2G182200, Sevir.2G182500, Sevir.2G183500, Sevir.2G183800, Sevir.2G184800, Sevir.2G185000, Sevir.2G185200, Sevir.2G186500, Sevir.2G187600, Sevir.2G187700, Sevir.2G187800, Sevir.2G187900, Sevir.2G188200,
Sevir.2G188700, Sevir.2G188900, Sevir.2G190000, Sevir.2G190700, Sevir.2G191400, Sevir.2G191600, Sevir.2G192200, Sevir.2G192800, Sevir.2G193100, Sevir.2G194000, Sevir.2G195500, Sevir.2G196400, Sevir.2G196900, Sevir.2G197300, Sevir.2G197700, Sevir.2G198100, Sevir.2G198400, Sevir.2G198500, Sevir.2G198700, Sevir.2G199000, Sevir.2G199100, Sevir.2G199600, Sevir.2G201100, Sevir.2G201400, Sevir.2G201700,
Sevir.2G202500, Sevir.2G203000, Sevir.2G203800, Sevir.2G205000, Sevir.2G205800, Sevir.2G206100, Sevir.2G207600, Sevir.2G207700, Sevir.2G208600, Sevir.2G208800, Sevir.2G209100, Sevir.2G209300, Sevir.2G209600, Sevir.2G211100, Sevir.2G211800, Sevir.2G213200, Sevir.2G213900, Sevir.2G214000, Sevir.2G215700, Sevir.2G216000, Sevir.2G216100, Sevir.2G216200, Sevir.2G216600, Sevir.2G217100, Sevir.2G218100,
Sevir.2G218400, Sevir.2G218800, Sevir.2G218900, Sevir.2G219500, Sevir.2G220200, Sevir.2G223200, Sevir.2G224200, Sevir.2G224400, Sevir.2G226800, Sevir.2G227100, Sevir.2G227800, Sevir.2G227900, Sevir.2G228000, Sevir.2G228300, Sevir.2G229100, Sevir.2G230400, Sevir.2G230900, Sevir.2G231200, Sevir.2G231700, Sevir.2G232000, Sevir.2G232900, Sevir.2G233500, Sevir.2G233600, Sevir.2G233800, Sevir.2G235600,
Sevir.2G237000, Sevir.2G237900, Sevir.2G238800, Sevir.2G239100, Sevir.2G241500, Sevir.2G241700, Sevir.2G242000, Sevir.2G242500, Sevir.2G242900, Sevir.2G243000, Sevir.2G244300, Sevir.2G244500, Sevir.2G244700, Sevir.2G245000, Sevir.2G247400, Sevir.2G247500, Sevir.2G248000, Sevir.2G249700, Sevir.2G249900, Sevir.2G253300, Sevir.2G254500, Sevir.2G254900, Sevir.2G255400, Sevir.2G256500, Sevir.2G256600,
Sevir.2G256700, Sevir.2G257800, Sevir.2G257900, Sevir.2G258700, Sevir.2G259100, Sevir.2G259200, Sevir.2G259600, Sevir.2G260100, Sevir.2G261800, Sevir.2G262200, Sevir.2G263900, Sevir.2G265000, Sevir.2G265200, Sevir.2G265800, Sevir.2G266400, Sevir.2G267600, Sevir.2G269000, Sevir.2G272100, Sevir.2G272200, Sevir.2G272300, Sevir.2G272900, Sevir.2G273300, Sevir.2G274000, Sevir.2G274200, Sevir.2G275000,
Sevir.2G276100, Sevir.2G276600, Sevir.2G277200, Sevir.2G277600, Sevir.2G280200, Sevir.2G280500, Sevir.2G281000, Sevir.2G281900, Sevir.2G282400, Sevir.2G283000, Sevir.2G283500, Sevir.2G284200, Sevir.2G285900, Sevir.2G286000, Sevir.2G286900, Sevir.2G287900, Sevir.2G289100, Sevir.2G289700, Sevir.2G291800, Sevir.2G292300, Sevir.2G292800, Sevir.2G293400, Sevir.2G294200, Sevir.2G294300, Sevir.2G295600,
Sevir.2G296400, Sevir.2G298000, Sevir.2G298800, Sevir.2G299100, Sevir.2G300500, Sevir.2G301900, Sevir.2G302900, Sevir.2G303300, Sevir.2G304000, Sevir.2G304200, Sevir.2G308900, Sevir.2G310300, Sevir.2G310500, Sevir.2G310700, Sevir.2G310800, Sevir.2G311100, Sevir.2G312000, Sevir.2G313500, Sevir.2G313700, Sevir.2G313800, Sevir.2G317000, Sevir.2G317100, Sevir.2G317400, Sevir.2G317500, Sevir.2G317600,
Sevir.2G318400, Sevir.2G319900, Sevir.2G320100, Sevir.2G320900, Sevir.2G321600, Sevir.2G321900, Sevir.2G322200, Sevir.2G323500, Sevir.2G323600, Sevir.2G324100, Sevir.2G324900, Sevir.2G325400, Sevir.2G325800, Sevir.2G325900, Sevir.2G326400, Sevir.2G326800, Sevir.2G326900, Sevir.2G327600, Sevir.2G328300, Sevir.2G328800, Sevir.2G329600, Sevir.2G329800, Sevir.2G330300, Sevir.2G331500, Sevir.2G332200,
Sevir.2G332500, Sevir.2G332600, Sevir.2G332700, Sevir.2G333100, Sevir.2G335300, Sevir.2G336200, Sevir.2G336500, Sevir.2G337400, Sevir.2G337600, Sevir.2G337700, Sevir.2G337900, Sevir.2G338000, Sevir.2G338100, Sevir.2G338900, Sevir.2G339700, Sevir.2G341600, Sevir.2G341800, Sevir.2G341900, Sevir.2G343300, Sevir.2G343600, Sevir.2G343700, Sevir.2G343800, Sevir.2G343900, Sevir.2G344200, Sevir.2G344300,
Sevir.2G344500, Sevir.2G345000, Sevir.2G345200, Sevir.2G345600, Sevir.2G346000, Sevir.2G346600, Sevir.2G347800, Sevir.2G347900, Sevir.2G348100, Sevir.2G348600, Sevir.2G350700, Sevir.2G351500, Sevir.2G352300, Sevir.2G352400, Sevir.2G352600, Sevir.2G353800, Sevir.2G354600, Sevir.2G354900, Sevir.2G355600, Sevir.2G357600, Sevir.2G357700, Sevir.2G359700, Sevir.2G359800, Sevir.2G360100, Sevir.2G360400,
Sevir.2G361200, Sevir.2G361300, Sevir.2G363200, Sevir.2G363700, Sevir.2G364300, Sevir.2G366500, Sevir.2G367000, Sevir.2G367100, Sevir.2G367500, Sevir.2G368200, Sevir.2G368400, Sevir.2G369200, Sevir.2G369700, Sevir.2G370700, Sevir.2G371500, Sevir.2G372000, Sevir.2G372600, Sevir.2G373200, Sevir.2G374500, Sevir.2G374800, Sevir.2G375300, Sevir.2G376400, Sevir.2G376900, Sevir.2G379400, Sevir.2G379500,
Sevir.2G380400, Sevir.2G380800, Sevir.2G382600, Sevir.2G383200, Sevir.2G384200, Sevir.2G385300, Sevir.2G385400, Sevir.2G385500, Sevir.2G386400, Sevir.2G386800, Sevir.2G387200, Sevir.2G387500, Sevir.2G388300, Sevir.2G389800, Sevir.2G391400, Sevir.2G391800, Sevir.2G393600, Sevir.2G394800, Sevir.2G395400, Sevir.2G396000, Sevir.2G396400, Sevir.2G396500, Sevir.2G396800, Sevir.2G397000, Sevir.2G399600,
Sevir.2G400300, Sevir.2G401200, Sevir.2G401700, Sevir.2G402500, Sevir.2G402600, Sevir.2G403200, Sevir.2G404500, Sevir.2G404600, Sevir.2G404700, Sevir.2G405100, Sevir.2G405200, Sevir.2G406800, Sevir.2G407100, Sevir.2G407300, Sevir.2G407900, Sevir.2G408000, Sevir.2G408100, Sevir.2G409000, Sevir.2G409300, Sevir.2G409400, Sevir.2G409500, Sevir.2G411600, Sevir.2G412500, Sevir.2G412600, Sevir.2G414500,
Sevir.2G415000, Sevir.2G416400, Sevir.2G416600, Sevir.2G416900, Sevir.2G417100, Sevir.2G418200, Sevir.2G419100, Sevir.2G419400, Sevir.2G420000, Sevir.2G420200, Sevir.2G420300, Sevir.2G420900, Sevir.2G421000, Sevir.2G421600, Sevir.2G423000, Sevir.2G423500, Sevir.2G423900, Sevir.2G424500, Sevir.2G424900, Sevir.2G425200, Sevir.2G426900, Sevir.2G427300, Sevir.2G427500, Sevir.2G428200, Sevir.2G429100,
Sevir.2G429500, Sevir.2G429600, Sevir.2G429900, Sevir.2G430800, Sevir.2G430900, Sevir.2G431000, Sevir.2G431100, Sevir.2G431900, Sevir.2G432400, Sevir.2G432500, Sevir.2G433800, Sevir.2G434200, Sevir.2G434400, Sevir.2G438000, Sevir.2G438200, Sevir.2G439800, Sevir.2G440000, Sevir.2G440200, Sevir.2G440600, Sevir.2G441300, Sevir.2G441400, Sevir.2G443100, Sevir.2G444600, Sevir.2G445500, Sevir.2G446900,
Sevir.2G447100, Sevir.2G448100, Sevir.2G449000, Sevir.2G449700, Sevir.2G449800, Sevir.2G450300, Sevir.2G450600, Sevir.2G451200, Sevir.2G451400, Sevir.2G451900, Sevir.2G452100, Sevir.2G452200, Sevir.2G453000, Sevir.2G453500, Sevir.2G453700, Sevir.2G453900, Sevir.2G455200, Sevir.2G455300, Sevir.2G455700, Sevir.2G455800, Sevir.2G456200, Sevir.2G456400, Sevir.2G457300, Sevir.3G000100, Sevir.3G001200,
Sevir.3G001300, Sevir.3G001400, Sevir.3G002300, Sevir.3G002500, Sevir.3G002700, Sevir.3G003100, Sevir.3G003500, Sevir.3G003900, Sevir.3G004000, Sevir.3G006800, Sevir.3G006900, Sevir.3G007700, Sevir.3G008000, Sevir.3G009000, Sevir.3G009800, Sevir.3G010400, Sevir.3G010600, Sevir.3G012300, Sevir.3G012700, Sevir.3G013600, Sevir.3G014500, Sevir.3G015000, Sevir.3G015100, Sevir.3G018100, Sevir.3G019100,
Sevir.3G020400, Sevir.3G020500, Sevir.3G020900, Sevir.3G021300, Sevir.3G022100, Sevir.3G022400, Sevir.3G023700, Sevir.3G024400, Sevir.3G024500, Sevir.3G025200, Sevir.3G025300, Sevir.3G025500, Sevir.3G025800, Sevir.3G026300, Sevir.3G027100, Sevir.3G027500, Sevir.3G027700, Sevir.3G028400, Sevir.3G028500, Sevir.3G028600, Sevir.3G030500, Sevir.3G030900, Sevir.3G031400, Sevir.3G032100, Sevir.3G032600,
Sevir.3G033000, Sevir.3G033100, Sevir.3G034100, Sevir.3G034300, Sevir.3G034400, Sevir.3G034500, Sevir.3G036000, Sevir.3G036100, Sevir.3G036300, Sevir.3G037100, Sevir.3G037700, Sevir.3G040000, Sevir.3G040200, Sevir.3G040800, Sevir.3G041200, Sevir.3G041900, Sevir.3G042000, Sevir.3G042500, Sevir.3G042900, Sevir.3G043200, Sevir.3G043300, Sevir.3G043400, Sevir.3G044600, Sevir.3G044700, Sevir.3G045200,
Sevir.3G045300, Sevir.3G046300, Sevir.3G047500, Sevir.3G049300, Sevir.3G051200, Sevir.3G055400, Sevir.3G055500, Sevir.3G057100, Sevir.3G058500, Sevir.3G059200, Sevir.3G059900, Sevir.3G060200, Sevir.3G060700, Sevir.3G061000, Sevir.3G061500, Sevir.3G062600, Sevir.3G062900, Sevir.3G063700, Sevir.3G064200, Sevir.3G065900, Sevir.3G066000, Sevir.3G066400, Sevir.3G066700, Sevir.3G067500, Sevir.3G070500,
Sevir.3G071500, Sevir.3G071600, Sevir.3G072500, Sevir.3G072800, Sevir.3G073200, Sevir.3G073300, Sevir.3G073700, Sevir.3G073800, Sevir.3G074000, Sevir.3G076000, Sevir.3G076200, Sevir.3G076900, Sevir.3G078500, Sevir.3G079600, Sevir.3G080000, Sevir.3G080400, Sevir.3G081900, Sevir.3G082500, Sevir.3G084100, Sevir.3G084400, Sevir.3G085100, Sevir.3G085900, Sevir.3G086100, Sevir.3G087300, Sevir.3G087700,
Sevir.3G088100, Sevir.3G088200, Sevir.3G088300, Sevir.3G089100, Sevir.3G090300, Sevir.3G090800, Sevir.3G091700, Sevir.3G092600, Sevir.3G092800, Sevir.3G093800, Sevir.3G094500, Sevir.3G095900, Sevir.3G096200, Sevir.3G097000, Sevir.3G098200, Sevir.3G099500, Sevir.3G100300, Sevir.3G100700, Sevir.3G101300, Sevir.3G101600, Sevir.3G103100, Sevir.3G103800, Sevir.3G104100, Sevir.3G104700, Sevir.3G105900,
Sevir.3G106100, Sevir.3G106800, Sevir.3G106900, Sevir.3G107400, Sevir.3G108200, Sevir.3G108300, Sevir.3G108500, Sevir.3G109600, Sevir.3G110700, Sevir.3G111800, Sevir.3G111900, Sevir.3G112100, Sevir.3G112700, Sevir.3G112800, Sevir.3G114100, Sevir.3G114600, Sevir.3G115400, Sevir.3G115500, Sevir.3G116100, Sevir.3G116600, Sevir.3G117300, Sevir.3G117600, Sevir.3G118000, Sevir.3G118100, Sevir.3G118400,
Sevir.3G118500, Sevir.3G119000, Sevir.3G119300, Sevir.3G119700, Sevir.3G120800, Sevir.3G121800, Sevir.3G123600, Sevir.3G124100, Sevir.3G125300, Sevir.3G125500, Sevir.3G126200, Sevir.3G126300, Sevir.3G126400, Sevir.3G126500, Sevir.3G127100, Sevir.3G128200, Sevir.3G129200, Sevir.3G129500, Sevir.3G130000, Sevir.3G130100, Sevir.3G130300, Sevir.3G130500, Sevir.3G130700, Sevir.3G131100, Sevir.3G131600,
Sevir.3G131700, Sevir.3G131800, Sevir.3G132400, Sevir.3G132900, Sevir.3G133300, Sevir.3G133700, Sevir.3G134400, Sevir.3G134500, Sevir.3G134600, Sevir.3G135100, Sevir.3G136100, Sevir.3G137000, Sevir.3G137300, Sevir.3G137500, Sevir.3G138200, Sevir.3G138300, Sevir.3G139100, Sevir.3G139300, Sevir.3G141200, Sevir.3G141300, Sevir.3G142400, Sevir.3G143100, Sevir.3G144000, Sevir.3G144100, Sevir.3G144300,
Sevir.3G144700, Sevir.3G145600, Sevir.3G147400, Sevir.3G147500, Sevir.3G147600, Sevir.3G148600, Sevir.3G148900, Sevir.3G149300, Sevir.3G150000, Sevir.3G150200, Sevir.3G150600, Sevir.3G151000, Sevir.3G152400, Sevir.3G152900, Sevir.3G153000, Sevir.3G153700, Sevir.3G154800, Sevir.3G155200, Sevir.3G155300, Sevir.3G155400, Sevir.3G155700, Sevir.3G156000, Sevir.3G156800, Sevir.3G157800, Sevir.3G157900,
Sevir.3G158500, Sevir.3G158900, Sevir.3G160900, Sevir.3G161000, Sevir.3G163600, Sevir.3G163800, Sevir.3G164100, Sevir.3G165500, Sevir.3G165600, Sevir.3G166200, Sevir.3G168200, Sevir.3G168300, Sevir.3G168400, Sevir.3G169300, Sevir.3G170100, Sevir.3G170400, Sevir.3G172200, Sevir.3G173100, Sevir.3G173200, Sevir.3G173900, Sevir.3G174000, Sevir.3G174500, Sevir.3G174900, Sevir.3G176200, Sevir.3G176300,
Sevir.3G176700, Sevir.3G179300, Sevir.3G181100, Sevir.3G182200, Sevir.3G182600, Sevir.3G182700, Sevir.3G184800, Sevir.3G185600, Sevir.3G186400, Sevir.3G186500, Sevir.3G187000, Sevir.3G187100, Sevir.3G187200, Sevir.3G189800, Sevir.3G190100, Sevir.3G190700, Sevir.3G190800, Sevir.3G191700, Sevir.3G191800, Sevir.3G192000, Sevir.3G192100, Sevir.3G192300, Sevir.3G192400, Sevir.3G192800, Sevir.3G193000,
Sevir.3G194000, Sevir.3G194900, Sevir.3G195400, Sevir.3G195700, Sevir.3G196000, Sevir.3G196600, Sevir.3G197600, Sevir.3G197700, Sevir.3G199200, Sevir.3G199900, Sevir.3G200200, Sevir.3G200700, Sevir.3G200800, Sevir.3G201300, Sevir.3G202000, Sevir.3G202600, Sevir.3G203100, Sevir.3G204600, Sevir.3G204700, Sevir.3G205800, Sevir.3G206200, Sevir.3G206800, Sevir.3G207200, Sevir.3G207800, Sevir.3G208400,
Sevir.3G209100, Sevir.3G210800, Sevir.3G212700, Sevir.3G212900, Sevir.3G213900, Sevir.3G214200, Sevir.3G214500, Sevir.3G214600, Sevir.3G215000, Sevir.3G215800, Sevir.3G215900, Sevir.3G216000, Sevir.3G216200, Sevir.3G218000, Sevir.3G218500, Sevir.3G219100, Sevir.3G219200, Sevir.3G219900, Sevir.3G221800, Sevir.3G222300, Sevir.3G224100, Sevir.3G224300, Sevir.3G224800, Sevir.3G226400, Sevir.3G227200,
Sevir.3G229400, Sevir.3G231500, Sevir.3G232800, Sevir.3G235000, Sevir.3G235600, Sevir.3G236700, Sevir.3G237100, Sevir.3G237800, Sevir.3G239600, Sevir.3G239800, Sevir.3G239900, Sevir.3G240000, Sevir.3G240700, Sevir.3G242000, Sevir.3G244300, Sevir.3G244400, Sevir.3G245000, Sevir.3G246400, Sevir.3G246800, Sevir.3G247800, Sevir.3G247900, Sevir.3G252200, Sevir.3G254200, Sevir.3G254600, Sevir.3G254700,
Sevir.3G255300, Sevir.3G255900, Sevir.3G256800, Sevir.3G257100, Sevir.3G257500, Sevir.3G257600, Sevir.3G257700, Sevir.3G258400, Sevir.3G259800, Sevir.3G260800, Sevir.3G260900, Sevir.3G261300, Sevir.3G262600, Sevir.3G263200, Sevir.3G265300, Sevir.3G267700, Sevir.3G268500, Sevir.3G268700, Sevir.3G268800, Sevir.3G269300, Sevir.3G270400, Sevir.3G270800, Sevir.3G271200, Sevir.3G271300, Sevir.3G271900,
Sevir.3G272300, Sevir.3G273100, Sevir.3G274200, Sevir.3G274600, Sevir.3G275800, Sevir.3G276400, Sevir.3G276600, Sevir.3G276800, Sevir.3G277800, Sevir.3G278000, Sevir.3G278500, Sevir.3G278700, Sevir.3G279000, Sevir.3G279900, Sevir.3G280300, Sevir.3G280900, Sevir.3G281300, Sevir.3G284800, Sevir.3G285600, Sevir.3G285800, Sevir.3G286100, Sevir.3G286600, Sevir.3G286900, Sevir.3G287400, Sevir.3G287700,
Sevir.3G288000, Sevir.3G289200, Sevir.3G289800, Sevir.3G290100, Sevir.3G292900, Sevir.3G293200, Sevir.3G293400, Sevir.3G295900, Sevir.3G297700, Sevir.3G298900, Sevir.3G300900, Sevir.3G301200, Sevir.3G301700, Sevir.3G302600, Sevir.3G303600, Sevir.3G303900, Sevir.3G305200, Sevir.3G305500, Sevir.3G307700, Sevir.3G307800, Sevir.3G308000, Sevir.3G311200, Sevir.3G311500, Sevir.3G312400, Sevir.3G312600,
Sevir.3G313200, Sevir.3G313800, Sevir.3G314000, Sevir.3G316700, Sevir.3G317000, Sevir.3G317500, Sevir.3G317900, Sevir.3G318200, Sevir.3G318300, Sevir.3G319200, Sevir.3G320200, Sevir.3G322200, Sevir.3G322700, Sevir.3G322800, Sevir.3G323400, Sevir.3G324300, Sevir.3G325000, Sevir.3G325500, Sevir.3G325800, Sevir.3G326400, Sevir.3G326900, Sevir.3G327000, Sevir.3G328200, Sevir.3G328800, Sevir.3G329200

Regulon: Sevir.5G352900 targets
